# RNA processing > mRNA silencing > miRNA pathway > miRNA recruiting factor (AGO1/AGO10)

Organism: Lonicera japonica
Source: MapMan bin assignment (PLAZA 5.0)

Genes assigned to this bin (3):
- Lj5C166G4
- Lj6A646T84
- Lj9C414G4

Identifier: 16.9.2.7
Parent bin: RNA processing > mRNA silencing > miRNA pathway
